# Coenzyme metabolism > iron-sulfur cluster assembly machinery > plastidial SUF system > assembly phase > SUF-SE sulfur transfer complex > cysteine desulfurase activator component SUF-E2/3

Organism: Daucus carota
Source: MapMan bin assignment (PLAZA 5.0)

Genes assigned to this bin (1):
- DCAR_007452

Identifier: 7.11.1.1.2.3
Parent bin: Coenzyme metabolism > iron-sulfur cluster assembly machinery > plastidial SUF system > assembly phase > SUF-SE sulfur transfer complex
